MapMan bin: Chromatin organisation > post-translational histone modification > histone lysine methylation > class-I histone methyltransferase activities > PRC2 histone methylation complex > VRN/FIS/EMF core subcomplexes > component FIE
Species: Phyllostachys edulis
Database: MapMan bin assignment (PLAZA 5.0)
Identifier: 12.3.3.2.1.1.2
Parent bin: Chromatin organisation > post-translational histone modification > histone lysine methylation > class-I histone methyltransferase activities > PRC2 histone methylation complex > VRN/FIS/EMF core subcomplexes

Genes assigned to this bin (3):
- PH02Gene16197
- PH02Gene31494
- PH02Gene15734
